A KEGG organism pathway
Organism: Wenzhouxiangella marina (Prokaryotes > Bacteria > other Gammaproteobacteria > Wenzhouxiangella)
The steps and any description are KEGG's general ones. This genome's genes are matched to them by orthology.
Only part of this genome's gene assignments is listed here.

## Reactions
L-Aspartate => 4-Phospho-L-aspartate. ATP + L-Aspartate <=> ADP + 4-Phospho-L-aspartate (R00480, EC 2.7.2.4). Catalysed by bifunctional aspartokinase / homoserine dehydrogenase 1: WM2015_2090; bifunctional diaminopimelate decarboxylase / aspartate kinase: WM2015_534.
Sulfate => Adenylyl sulfate. ATP + Sulfate <=> Diphosphate + Adenylyl sulfate (R00529, EC 2.7.7.4). Catalysed by bifunctional enzyme CysN/CysC: WM2015_526; sulfate adenylyltransferase subunit 2: WM2015_525.
Pyruvate + L-Aspartate 4-semialdehyde => (2S,4S)-4-Hydroxy-2,3,4,5-tetrahydrodipicolinate. L-Aspartate 4-semialdehyde + Pyruvate <=> (2S,4S)-4-Hydroxy-2,3,4,5-tetrahydrodipicolinate + H2O (R10147, EC 4.3.3.7). Catalysed by 4-hydroxy-tetrahydrodipicolinate synthase: WM2015_912.
(2S,4S)-4-Hydroxy-2,3,4,5-tetrahydrodipicolinate => 2,3,4,5-Tetrahydrodipicolinate. 2,3,4,5-Tetrahydrodipicolinate + NAD+ + H2O <=> (2S,4S)-4-Hydroxy-2,3,4,5-tetrahydrodipicolinate + NADH + H+ (R04198, EC 1.17.1.8). Catalysed by 4-hydroxy-tetrahydrodipicolinate reductase: WM2015_1831.
(2S,4S)-4-Hydroxy-2,3,4,5-tetrahydrodipicolinate => 2,3,4,5-Tetrahydrodipicolinate. 2,3,4,5-Tetrahydrodipicolinate + NADP+ + H2O <=> (2S,4S)-4-Hydroxy-2,3,4,5-tetrahydrodipicolinate + NADPH + H+ (R04199, EC 1.17.1.8). Catalysed by 4-hydroxy-tetrahydrodipicolinate reductase: WM2015_1831.

## Other genes on the map
WM2015_2049: Aspartate-semialdehyde dehydrogenase [K00133; EC 1.2.1.11]

This pathway is Monobactam biosynthesis - Wenzhouxiangella marina.
KEGG pathway wma00261
Class: Metabolism > Biosynthesis of other secondary metabolites

Monobactams are beta-lactam antibiotics containing a monocyclic beta-lactam nucleus, which is structurally different from penicillin and cephalosporin core structures with another fused ring. This diagram shows biosynthesis of nocardicin A, a naturally occurring monobactam, via the pentapeptide formed by condensation of L-4-hydroxyphenylglycine (L-pHPG), L-arginine and L-serine. Other naturally occurring monobactams are also shown but the biosynthetic pathway is not yet fully characterized. Sulfazecin and other 3-aminomonobactamic acid derivatives are derived from serine or threonine, and tabtoxinine-beta-lactam is a phytotoxin. Aztreonam, a synthetic monobactam originally isolated as SQ 26,180 from Chromobacterium violaceum, is the first clinically used monobactam.
